Heparin biosynthesis in Brenthis ino

Class: Glycan metabolism. Proteins placed by automatic annotation (unreviewed entries).

Member: heparosan-N-sulfate-glucuronate 5-epimerase (EC 5.1.3.17). Genes: BINO364_LOCUS5137 (A0A8J9V2A8)
  [heparosan-N-sulfate](n) = [heparan-N-sulfate](n) [RHEA:20197]
Other members. Genes: BINO364_LOCUS14067 (A0A8J9VBT6)
